Nicotinate and nicotinamide metabolism - Eggerthella guodeyinii
KEGG pathway egd00760
Organism: Eggerthella guodeyinii (Prokaryotes > Bacteria > Actinomycetota > Eggerthella)
Genes are placed on KEGG's reference pathway by orthology. The organism may not use every step.
Class: Metabolism > Metabolism of cofactors and vitamins

Reactions:
Nicotinate D-ribonucleotide <=> Deamino-NAD+. ATP + Nicotinate D-ribonucleotide <=> Diphosphate + Deamino-NAD+ (R03005, EC 2.7.7.18). Catalysed by nicotinate-nucleotide adenylyltransferase: GS424_011425.
Nicotinate D-ribonucleotide <=> Nicotinate. Nicotinate D-ribonucleotide + Diphosphate + ADP + Orthophosphate <=> Nicotinate + 5-Phospho-alpha-D-ribose 1-diphosphate + ATP + H2O + H+ (R01724, EC 6.3.4.21). Catalysed by nicotinate phosphoribosyltransferase: GS424_005870.
Nicotinate D-ribonucleotide => Nicotinate D-ribonucleoside. Nicotinate D-ribonucleotide + H2O <=> Nicotinate D-ribonucleoside + Orthophosphate (R03346, EC 3.1.3.5). Catalysed by 5'-nucleotidase / UDP-sugar diphosphatase: GS424_001100.
Nicotinate D-ribonucleoside <=> Nicotinate. Nicotinate D-ribonucleoside + Orthophosphate <=> Nicotinate + alpha-D-Ribose 1-phosphate + H+ (R02295, EC 2.4.2.1). Catalysed by purine-nucleoside phosphorylase: GS424_010695.
Nicotinamide D-ribonucleotide <=> NAD+. ATP + Nicotinamide D-ribonucleotide <=> Diphosphate + NAD+ (R00137, EC 2.7.7.18). Catalysed by nicotinate-nucleotide adenylyltransferase: GS424_011425.
NAD+ => NADP+. ATP + NAD+ <=> ADP + NADP+ (R00104, EC 2.7.1.23). Catalysed by NAD+ kinase: GS424_012010.
NAD+ => Nicotinamide. NAD+ + Histone N6-acetyl-L-lysine + H2O <=> Nicotinamide + Histone-L-lysine + O-Acetyl-ADP-ribose + H+ (R10633, EC 2.3.1.286). Catalysed by NAD-dependent protein deacetylase/lipoamidase: GS424_002205.
NAD+ => Nicotinamide. NAD+ + Protein N6-acetyl-L-lysine + H2O <=> Nicotinamide + Protein lysine + O-Acetyl-ADP-ribose + H+ (R10634, EC 2.3.1.286). Catalysed by NAD-dependent protein deacetylase/lipoamidase: GS424_002205.
Nicotinamide D-ribonucleotide => Nicotinamide-beta-riboside. Nicotinamide D-ribonucleotide + H2O <=> Nicotinamide-beta-riboside + Orthophosphate (R02323, EC 3.1.3.5). Catalysed by 5'-nucleotidase / UDP-sugar diphosphatase: GS424_001100.
Nicotinamide-beta-riboside <=> Nicotinamide. Nicotinamide-beta-riboside + Orthophosphate <=> Nicotinamide + alpha-D-Ribose 1-phosphate (R02294, EC 2.4.2.1). Catalysed by purine-nucleoside phosphorylase: GS424_010695.
